Pathway: Regulation of actin cytoskeleton - Zonotrichia leucophrys gambelii (white-crowned sparrow)
KEGG pathway zle04810
Organism: Zonotrichia leucophrys gambelii (white-crowned sparrow) (Eukaryotes > Animals > Birds > Passeriformes)
Projected from a reference pathway through KEGG orthologs, so not all of it need apply to this organism.
Only part of this genome's gene assignments is listed here.
Class: Cellular Processes > Cell motility

[Interactions and regulation (reference wiring, genes placed by orthology)]
* 1-Acyl-sn-glycerol 3-phosphate activates LPAR1 group (LPAR1, LPAR4, LPAR5, 135455882 [LPAR1]).
* LPAR1 group activates GNA12/GNA13.
* GNA12/GNA13 activates ARHGEF1/ARHGEF12.
* ARHGEF1/ARHGEF12 activates RHOA.
* RHOA activates ROCK1/ROCK2 and DIAPH2.
* RHOA inhibits RAC1/RAC2/RAC3.
* RAC1/RAC2/RAC3 activates IQGAP1/IQGAP3/IQGAP2, BAIAP2 and PAK1 group (PAK1, PAK2, PAK5, PAK6, 135447725 [PAK1], 135460716 [PAK1], 135441452 [PAK3], 135441719 [PAK3], 135455541 [PAK3], 135460135 [PAK3], 135460714 [PAK3], 135461039 [PAK3]).
* RAC1/RAC2/RAC3 inhibits the complex of ABI2 + NCKAP1/NCKAP1L + CYFIP1/CYFIP2.
* PAK1 group phosphorylates ARHGEF6/ARHGEF7 and LIMK1/LIMK2.
* PAK1 group inhibits MYLK/MYLK3/MYLK2 by phosphorylation.
* ARHGEF6/ARHGEF7 activates GIT1 and RAC1/RAC2/RAC3.
* ARHGEF6/ARHGEF7 inhibits ARHGEF1/ARHGEF12.
* GIT1 inhibits PXN.
* MYLK/MYLK3/MYLK2 phosphorylates MYL2/MYL10/135441869 [MYLPF].
* LIMK1/LIMK2 inhibits CFL2 by phosphorylation.
* The complex of ABI2 + NCKAP1/NCKAP1L + CYFIP1/CYFIP2 inhibits the complex of WASF1 + BRK1.
* The complex of WASF1 + BRK1 activates ACTR2 group (ACTR2, ACTR3B, ACTR3, ARPC1B, ARPC1A, ARPC2, ARPC3, ARPC4, ARPC5, ARPC5L).
* BAIAP2 activates WASF2.
* WASF2 activates ACTR2 group.
* ROCK1/ROCK2 activates MYL2/MYL10/135441869 [MYLPF].
* ROCK1/ROCK2 phosphorylates SLC9A1, PIP5K1A group (PIP5K1A, PIP5K1C, PIP5K1B, PIP4K2A, PIP4K2B, PIP4K2C, PIKFYVE) and LIMK1/LIMK2.
* ROCK1/ROCK2 inhibits PPP1CB group (PPP1CB, PPP1CA, PPP1CC, PPP1R12A, PPP1R12B) by phosphorylation.
* PIP5K1A group is linked to VCL and ACTN1/ACTN4 via 1-Phosphatidyl-D-myo-inositol 4,5-bisphosphate/1-Phosphatidyl-1D-myo-inositol 3,4-bisphosphate.
* SLC9A1 activates EZR/RDX/MSN.
* PPP1CB group inhibits MYL2/MYL10/135441869 [MYLPF] by dephosphorylation.
* DIAPH2 activates PFN2/PFN1.
* CXCL12 activates CXCR4.
* CXCR4 activates GNA12/GNA13.
* F2 activates F2R.
* F2R activates GNA12/GNA13.
* INS activates INSRR group (INSRR, EGFR, FGFR1, FGFR2, FGFR3, FGFR4, PDGFRA, PDGFRB).
* INSRR group activates SOS1/SOS2.
* SOS1/SOS2 activates HRAS group (HRAS, KRAS, NRAS, RRAS2, MRAS).
* HRAS group activates BRAF/RAF1/MOS, PIK3CA group (PIK3CA, PIK3CB, PIK3CD, PIK3R3, PIK3R2, PIK3R1) and ARHGEF6.
* BRAF/RAF1/MOS phosphorylates MAP2K1/MAP2K2.
* MAP2K1/MAP2K2 phosphorylates MAPK1.
* MAPK1 inhibits ROCK1/ROCK2 by phosphorylation.
* ARHGEF6 activates RAC1/RAC2/RAC3.
* EGF group (EGF, FGF1, FGF2, FGF5, FGF20, FGF16, FGF3, FGF4, FGF8, FGF9, FGF7, FGF18, FGF6, FGF22, FGF10, FGF19, FGF23, PDGFA, PDGFB, PDGFC, PDGFD) activates INSRR group.
* FN1 activates ITGA1 group (ITGA1, ITGA2, ITGA2B, ITGA3, ITGA4, ITGA5, ITGA6, ITGA8, ITGA9, ITGA10, ITGA11, ITGAV, ITGB1, ITGB2, ITGB3, ITGB4, ITGB5, ITGB6, ITGB8, 135442001 [ITGA7], 135460554 [ITGAX]).
* ITGA1 group activates SRC and the complex of CRKL/CRK + BCAR1 + PTK2.
* SRC phosphorylates ARHGAP35.
* ARHGAP35 inhibits RHOA.
* The complex of CRKL/CRK + BCAR1 + PTK2 activates DOCK1.
* DOCK1 activates RAC1/RAC2/RAC3.
* Acetylcholine activates BDKRB1 group (BDKRB1, BDKRB2, CHRM2, CHRM3, CHRM4, CHRM5).
* BDKRB1 group activates GNG12.
* GNG12 activates FGD3 and PAK1 group.
* FGD3 activates CDC42.
* CDC42 activates PAK1 group, IQGAP1/IQGAP3/IQGAP2, DIAPH3 and WASL.
* DIAPH3 activates BAIAP2.
* BAIAP2 activates ENAH.
* WASL activates ACTR2 group.
* KNG1 activates BDKRB1 group.
* C5 group (C5, C6, C7, C8A, C8B, C8G, C9) activates AKT3/AKT1/AKT2.
* AKT3/AKT1/AKT2 activates RGCC/135447699 [RGCC] by phosphorylation.
* RGCC/135447699 [RGCC] activates RHOA.
* VAV3/VAV2/TIAM1 is linked to PIK3CA group via Phosphatidylinositol-3,4,5-trisphosphate.
* VAV3/VAV2/TIAM1 activates RAC1/RAC2/RAC3.
* APC2/APC activates SPATA13/ARHGEF4.
* SPATA13/ARHGEF4 activates RAC1/RAC2/RAC3.
* ACTB/ACTG1/135452482 [ACTB_G1] binds ACTR2 group.
* CYRIB/CYRIA/135457214 [CYRI] inhibits RAC1/RAC2/RAC3.
* ACTB/ACTG1/135452482 [ACTB_G1] binds CFL2, PFN2/PFN1 and TMSB4X/135453693 [TMSB4].
* SSH3/SSH1/SSH2 dephosphorylates CFL2.
* MYH9/MYH11/MYH10 binds ACTB/ACTG1/135452482 [ACTB_G1] and MYL2/MYL10/135441869 [MYLPF].
* VCL is linked to PIP5K1A group via 1-Phosphatidyl-D-myo-inositol 4,5-bisphosphate/1-Phosphatidyl-1D-myo-inositol 3,4-bisphosphate.
* PIP5K1A group inhibits SCIN/GSN.

[Genes]
* PIP5K1A (135457644): 1-phosphatidylinositol-4-phosphate 5-kinase [K00889; EC 2.7.1.68]
* PIP5K1C (135458929): 1-phosphatidylinositol-4-phosphate 5-kinase [K00889; EC 2.7.1.68]
* PIP5K1B (135459965): 1-phosphatidylinositol-4-phosphate 5-kinase [K00889; EC 2.7.1.68]
* MYLK (135450699): myosin-light-chain kinase [K00907; EC 2.7.11.18]
* MYLK3 (135452905): myosin-light-chain kinase [K00907; EC 2.7.11.18]
* MYLK2 (135456471): myosin-light-chain kinase [K00907; EC 2.7.11.18]
* PIP4K2A (135443664): 1-phosphatidylinositol-5-phosphate 4-kinase [K00920; EC 2.7.1.149]
* PIP4K2B (135458676): 1-phosphatidylinositol-5-phosphate 4-kinase [K00920; EC 2.7.1.149]
* PIP4K2C (135459236): 1-phosphatidylinositol-5-phosphate 4-kinase [K00920; EC 2.7.1.149]
* PIKFYVE (135450050): 1-phosphatidylinositol-3-phosphate 5-kinase [K00921; EC 2.7.1.150]
* PIK3CA (135451442): phosphatidylinositol-4,5-bisphosphate 3-kinase catalytic subunit alpha/beta/delta [K00922; EC 2.7.1.153]
* PIK3CB (135451673): phosphatidylinositol-4,5-bisphosphate 3-kinase catalytic subunit alpha/beta/delta [K00922; EC 2.7.1.153]
* PIK3CD (135456710): phosphatidylinositol-4,5-bisphosphate 3-kinase catalytic subunit alpha/beta/delta [K00922; EC 2.7.1.153]
* F2 (135448319): coagulation factor II (thrombin) [K01313; EC 3.4.21.5]
* APC2 (135458784): adenomatous polyposis coli protein 2 [K02085]
* APC (135460066): adenomatous polyposis coli protein isoform X1 [K02085]
* PIK3R3 (135451300): phosphoinositide-3-kinase regulatory subunit alpha/beta/delta [K02649]
* PIK3R2 (135458779): phosphoinositide-3-kinase regulatory subunit alpha/beta/delta [K02649]
* PIK3R1 (135459365): phosphoinositide-3-kinase regulatory subunit alpha/beta/delta [K02649]
* HRAS (135448519): GTPase HRas [K02833]
* SOS1 (135445994): son of sevenless [K03099]
* SOS2 (135449196): son of sevenless [K03099]
* KNG1 (135451815): kininogen [K03898]
* F2R (135459605): coagulation factor II (thrombin) receptor [K03914]
* BDKRB1 (135448580): bradykinin receptor B1 [K03915]
* BDKRB2 (135449179): bradykinin receptor B2 [K03916]
* C5 (135454976): complement component 5 [K03994]
* C6 (135459728): complement component 6 [K03995]
* C7 (135459546): complement component 7 [K03996]
* C8A (135451099): complement component 8 subunit alpha [K03997]
* C8B (135451032): complement component 8 subunit beta [K03998]
* C8G (135455084): complement component 8 subunit gamma [K03999]
* C9 (135459829): complement component 9 [K04000]
* CHRM2 (135460871): muscarinic acetylcholine receptor M2 [K04130]
* CHRM3 (135445642): muscarinic acetylcholine receptor M3 [K04131]
* CHRM4 (135448303): muscarinic acetylcholine receptor M4 [K04132]
* CHRM5 (135448043): muscarinic acetylcholine receptor M5 [K04133]
* CXCR4 (135450238): C-X-C chemokine receptor type 4 [K04189]
* LPAR4 (135447642): lysophosphatidic acid receptor 4 [K04275]
* 135455882: lysophosphatidic acid receptor 1 [K04289]
* LPAR1 (135459395): lysophosphatidic acid receptor 1 [K04289]
* GNA12 (135453945): guanine nucleotide-binding protein subunit alpha-12 [K04346]
* GNG12 (135450943): guanine nucleotide-binding protein G(I)/G(S)/G(O) subunit gamma-12 [K04347]
* EGF (135446736): epidermal growth factor [K04357]
* FGF5 (135446942): fibroblast growth factor [K04358]
* FGF20 (135447283): fibroblast growth factor [K04358]
* FGF16 (135447703): fibroblast growth factor [K04358]
* FGF3 (135448464): fibroblast growth factor [K04358]
* FGF4 (135448892): fibroblast growth factor [K04358]
* FGF8 (135449513): fibroblast growth factor [K04358]
* FGF9 (135449927): fibroblast growth factor [K04358]
* FGF7 (135452453): fibroblast growth factor [K04358]
* FGF18 (135453667): fibroblast growth factor [K04358]
* FGF6 (135456668): fibroblast growth factor [K04358]
* FGF22 (135458944): fibroblast growth factor [K04358]
* FGF10 (135460048): fibroblast growth factor [K04358]
* PDGFA (135454389): platelet-derived growth factor subunit A [K04359]
* EGFR (135443993): epidermal growth factor receptor [K04361; EC 2.7.10.1]
* FGFR1 (135456901): fibroblast growth factor receptor 1 [K04362; EC 2.7.10.1]
* PDGFRA (135446528): platelet-derived growth factor receptor alpha [K04363; EC 2.7.10.1]
* BRAF (135461056): B-Raf proto-oncogene serine/threonine-protein kinase [K04365; EC 2.7.11.1]
* RAF1 (135453339): RAF proto-oncogene serine/threonine-protein kinase [K04366; EC 2.7.11.1]
* MOS (135444442): proto-oncogene serine/threonine-protein kinase mos [K04367; EC 2.7.11.1]
* MAP2K1 (135452097): mitogen-activated protein kinase kinase 1 [K04368; EC 2.7.12.2]
* MAP2K2 (135458804): mitogen-activated protein kinase kinase 2 [K04369; EC 2.7.12.2]
* MAPK1 (135454736): mitogen-activated protein kinase 1 [K04371; EC 2.7.11.24]
* RAC1 (135454243): Ras-related C3 botulinum toxin substrate 1 [K04392]
* CDC42 (135456664): cell division control protein 42 homolog isoform X1 [K04393]
* 135447725: serine\/threonine-protein kinase PAK 3-like [K04409; EC 2.7.11.1]
* PAK1 (135451301): serine\/threonine-protein kinase PAK 1 [K04409; EC 2.7.11.1]
* 135460716: uncharacterized protein LOC135460716 [K04409; EC 2.7.11.1]
* PAK2 (135451454): p21-activated kinase 2 [K04410; EC 2.7.11.1]
* CRKL (135454521): C-crk adapter molecule crk [K04438]
* CRK (135455719): C-crk adapter molecule crk [K04438]
* AKT3 (135445789): RAC serine/threonine-protein kinase [K04456; EC 2.7.11.1]
* AKT1 (135448072): RAC serine/threonine-protein kinase [K04456; EC 2.7.11.1]
* AKT2 (135460642): RAC serine/threonine-protein kinase [K04456; EC 2.7.11.1]
* RHOA (135453058): Ras homolog gene family, member A [K04513]
* ROCK1 (135444379): rho-associated protein kinase 1 isoform X1 [K04514; EC 2.7.11.39]
* INS (135448840): insulin [K04526]
* GNA13 (135455311): guanine nucleotide-binding protein subunit alpha-13 [K04639]
* INSRR (135457893): insulin receptor-related receptor [K05086; EC 2.7.10.1]
* PDGFRB (135453548): platelet-derived growth factor receptor beta [K05089; EC 2.7.10.1]
* FGFR2 (135449636): fibroblast growth factor receptor 2 [K05093; EC 2.7.10.1]
* FGFR3 (135446440): fibroblast growth factor receptor 3 [K05094; EC 2.7.10.1]
* FGFR4 (135453532): fibroblast growth factor receptor 4 [K05095; EC 2.7.10.1]
* PDGFC (135446654): platelet derived growth factor C/D [K05450]
* PDGFD (135450358): platelet derived growth factor C/D [K05450]
* BAIAP2 (135455272): BAI1-associated protein 2 [K05627]
* 135452482: actin, cytoplasmic type 5 [K05692]
* ACTB (135454020): actin, cytoplasmic 1 [K05692]
* ACTG1 (135455341): actin, cytoplasmic 2 [K05692]
* ACTN1 (135448084): actinin alpha 1/4 [K05699]
* ACTN4 (135461113): actinin alpha 1/4 [K05699]
* VCL (135449721): vinculin [K05700]
* SRC (135456093): tyrosine-protein kinase Src [K05704; EC 2.7.10.2]
* FN1 (135450017): fibronectin 1 [K05717]
* ITGB1 (135443615): integrin beta 1 [K05719]
* FGD3 (135453075): FYVE, RhoGEF and PH domain containing 3 [K05722]
* PTK2 (135444691): focal adhesion kinase 1 [K05725; EC 2.7.10.2]
* BCAR1 (135452676): breast cancer anti-estrogen resistance 1 [K05726]
* ARHGEF6 (135447688): Rho guanine nucleotide exchange factor 6 [K05729]
* VAV3 (135450912): guanine nucleotide exchange factor VAV [K05730]
* VAV2 (135454885): guanine nucleotide exchange factor VAV [K05730]
* TIAM1 (135455556): T-lymphoma invasion and metastasis-inducing protein 1 [K05731]
* ARHGAP35 (135461225): glucocorticoid receptor DNA-binding factor 1 [K05732]
* 135441452: serine/threonine-protein kinase PAK 3-like [K05733; EC 2.7.11.1]
* 135441719: LOW QUALITY PROTEIN: uncharacterized protein LOC135441719 [K05733; EC 2.7.11.1]
* 135455541: serine/threonine-protein kinase PAK 1-like [K05733; EC 2.7.11.1]
* 135460135: serine/threonine-protein kinase PAK 3-like [K05733; EC 2.7.11.1]
* 135460714: serine/threonine-protein kinase PAK 3-like [K05733; EC 2.7.11.1]
* 135461039: serine/threonine-protein kinase PAK 3-like [K05733; EC 2.7.11.1]
* PAK6 (135448884): p21-activated kinase 6 [K05735; EC 2.7.11.1]
* PAK5 (135446191): p21-activated kinase 5 [K05736; EC 2.7.11.1]
* GIT1 (135455942): G protein-coupled receptor kinase interactor 1 [K05737]
* DIAPH2 (135447664): diaphanous 2 [K05741]
* SLC9A1 (135457183): solute carrier family 9 (sodium/hydrogen exchanger), member 1 [K05742]
* LIMK1 (135455810): LIM domain kinase 1 [K05743; EC 2.7.11.1]
* LIMK2 (135454434): LIM domain kinase 2 [K05744; EC 2.7.11.1]
* DIAPH3 (135448123): diaphanous 3 [K05745]
* ENAH (135446056): enabled [K05746]
* WASF2 (135457204): WAS protein family, member 2 [K05748]
* CYFIP1 (135446920): cytoplasmic FMR1 interacting protein [K05749]
* CYFIP2 (135453807): cytoplasmic FMR1 interacting protein [K05749]
* NCKAP1 (135450233): NCK-associated protein 1 [K05750]
* NCKAP1L (135459061): NCK-associated protein 1 [K05750]
* ABI2 (135450055): abl interactor 2 [K05751]
* BRK1 (135453444): chromosome 3 open reading frame 10 [K05752]
* WASF1 (135445433): WAS protein family, member 1 [K05753]
* ARPC5 (135451227): actin related protein 2/3 complex, subunit 5 [K05754]
* ARPC5L (135454948): actin related protein 2/3 complex, subunit 5 [K05754]
* ARPC4 (135453306): actin related protein 2/3 complex, subunit 4 [K05755]
* ARPC3 (135454705): actin related protein 2/3 complex, subunit 3 [K05756]
* ARPC1B (135454047): actin related protein 2/3 complex, subunit 1A/1B [K05757]
* ARPC1A (135454224): actin related protein 2/3 complex, subunit 1A/1B [K05757]
* ARPC2 (135450708): actin related protein 2/3 complex, subunit 2 [K05758]
* PFN2 (135451904): profilin [K05759]
* PFN1 (135460779): profilin [K05759]
* PXN (135454431): paxillin [K05760]
* RDX (135450103): radixin [K05762]
* MSN (135447616): moesin [K05763]
* TMSB4X (135445639): thymosin, beta 4 [K05764]
* 135453693: thymosin, beta 4 [K05764]
* CFL2 (135448367): cofilin [K05765]
* SSH3 (135448329): protein phosphatase slingshot [K05766; EC 3.1.3.16, 3.1.3.48]
* SSH1 (135454618): protein phosphatase slingshot [K05766; EC 3.1.3.16, 3.1.3.48]
* SSH2 (135455713): protein phosphatase slingshot [K05766; EC 3.1.3.16, 3.1.3.48]
* IQGAP3 (135457835): Ras GTPase-activating-like protein IQGAP2/3 [K05767]
* IQGAP2 (135459719): Ras GTPase-activating-like protein IQGAP2/3 [K05767]
* SCIN (135443776): gelsolin [K05768]
* GSN (135454879): gelsolin [K05768]
* SPATA13 (135449807): Rho guanine nucleotide exchange factor 4/29 [K05769]
* ARHGEF4 (135451417): Rho guanine nucleotide exchange factor 4/29 [K05769]
* PPP1CB (135445837): serine/threonine-protein phosphatase PP1 catalytic subunit [K06269; EC 3.1.3.16]
* PPP1CA (135448984): serine/threonine-protein phosphatase PP1 catalytic subunit [K06269; EC 3.1.3.16]
* PPP1CC (135454483): serine/threonine-protein phosphatase PP1 catalytic subunit [K06269; EC 3.1.3.16]
* PPP1R12A (135442317): protein phosphatase 1 regulatory subunit 12A [K06270]
* 135460554: integrin alpha X [K06462]
* ITGB2 (135450544): integrin beta 2 [K06464]
* ITGA2B (135458426): integrin alpha 2B [K06476]
* ITGA1 (135459864): integrin alpha 1 [K06480]
* ITGA2 (135459994): integrin alpha 2 [K06481]
* ITGA3 (135458438): integrin alpha 3 [K06482]
* ITGA4 (135450336): integrin alpha 4 [K06483]
* ITGA5 (135459063): integrin alpha 5 [K06484]
* ITGA6 (135450156): integrin alpha 6 [K06485]
* ITGAV (135450070): integrin alpha V [K06487]
* ITGB3 (135458623): integrin beta 3 [K06493]
* ITGB4 (135455277): integrin beta 4 [K06525]
* 135442001: integrin alpha 7 [K06583]
* ITGA8 (135443699): integrin alpha 8 [K06584]
* ITGA9 (135444017): integrin alpha 9 [K06585]
* ITGA10 (135457861): integrin alpha 10 [K06586]
* ITGA11 (135452198): integrin alpha 11 [K06587]
* ITGB5 (135450560): integrin beta 5 [K06588]
* ITGB6 (135450128): integrin beta 6 [K06589]
* ITGB8 (135443794): integrin beta 8 [K06591]
* ARHGEF12 (135457365): Rho guanine nucleotide exchange factor 12 [K07532]
* KRAS (135441525): GTPase KRas [K07827]
* NRAS (135458244): GTPase NRas [K07828]
* RRAS2 (135448786): Ras-related protein R-Ras2 [K07830]
* MRAS (135450210): Ras-related protein M-Ras [K07831]
* RAC2 (135457538): Ras-related C3 botulinum toxin substrate 2 [K07860]
* RAC3 (135455357): Ras-related C3 botulinum toxin substrate 3 [K07861]
* EZR (135445582): ezrin [K08007]
* LPAR5 (135452894): lysophosphatidic acid receptor 5 [K08390]
* CXCL12 (135449417): C-X-C motif chemokine 12 [K10031]
* MYL2 (135454570): myosin regulatory light chain 2 [K10351]
* MYH9 (135442566): myosin heavy chain 9/10/11/14 [K10352]
* MYH11 (135454002): myosin heavy chain 9/10/11/14 [K10352]
* MYH10 (135455520): myosin heavy chain 9/10/11/14 [K10352]
* PPP1R12B (135458270): protein phosphatase 1 regulatory subunit 12B [K12329]
* ARHGEF1 (135441612): Rho guanine nucleotide exchange factor 1 [K12330]
* MYL10 (135455745): myosin regulatory light chain 10 [K12756]
* 135441869: fast skeletal myosin light chain 2 [K12758]
* DOCK1 (135449750): dedicator of cytokinesis protein 1 [K13708]
* ARHGEF7 (135445941): Rho guanine nucleotide exchange factor 7 [K13710]
* IQGAP1 (135452121): Ras GTPase-activating-like protein IQGAP1 [K16848]
* ACTR2 (135445956): actin-related protein 2 [K17260]
* PDGFB (135442509): platelet-derived growth factor subunit B [K17386]
* ROCK2 (135445369): rho-associated protein kinase 2 isoform X1 [K17388; EC 2.7.11.39]
* FGF1 (135453843): fibroblast growth factor 1 [K18496]
* FGF2 (135446975): fibroblast growth factor 2 [K18497]
* ACTR3B (135443574): actin-related protein 3 [K18584]
* ACTR3 (135450382): actin-related protein 3 [K18584]
* FGF23 (135456661): fibroblast growth factor 23 [K22428]
* FGF19 (135448454): fibroblast growth factor 19 [K22603]
* WASL (135442667): neural Wiskott-Aldrich syndrome protein [K23612]
* 135447699: regulator of cell cycle RGCC [K26108]
* RGCC (135448312): regulator of cell cycle RGCC [K26108]
* CYRIB (135444672): CYFIP-related Rac1 interactor [K27976]
* CYRIA (135445381): CYFIP-related Rac1 interactor [K27976]
* 135457214: CYFIP-related Rac1 interactor [K27976]
